2-deoxy-D-ribose 1-phosphate degradation in Listeria grayi DSM 20601

Class: Carbohydrate degradation. Proteins placed by automatic annotation (unreviewed entries).

Sub-pathway: D-glyceraldehyde 3-phosphate and acetaldehyde from 2-deoxy-alpha-D-ribose 1-phosphate
Step 2 of 2: deoxyribose-phosphate aldolase (EC 4.1.2.4). Genes: deoC (HMPREF0556_11406, D7UWC5), deoC (HMPREF0556_10794, D7UX33)
  2-deoxy-D-ribose 5-phosphate = D-glyceraldehyde 3-phosphate + acetaldehyde [RHEA:12821]
